Traes_2BL_9CD6E043A targets (part 14 of 14)
Triticum aestivum, PlantRegMap

Genes with the motif in their promoter, continued:
Traes_7DS_2EA597329, TRAES3BF091500040CFD_g, Traes_7AL_4D19E2CD5, Traes_2AL_81B7E39E8, Traes_3AL_923CB3213, Traes_1BL_B65CA46C7, TRAES3BF151600010CFD_g, Traes_4AL_41C63E6A2, Traes_5DL_97A261A60, TRAES3BF217300030CFD_g, Traes_3B_915FE8493, Traes_2DL_1B99EEBD5, Traes_2DS_DB228EC57, Traes_2BS_4BB70C2E0, Traes_2AS_0D5A7E674, Traes_7DL_2F207DE17, Traes_2AS_2E00B7A0E, Traes_4BL_548128927, Traes_1DL_D354DC0B7, Traes_6DL_2D00077AB, Traes_1DL_5E046EFA0, Traes_5BL_F0C37D1AE1, Traes_7AS_DA4CFDB7B, Traes_5BL_EAEE332DB, Traes_7BS_AD3104D73,
Traes_5BL_1DE088A30, Traes_4DL_558B56820, EPlTAEG00000005856, Traes_5AL_83B950FB7, Traes_1DS_D6912A010, TRAES3BF152800010CFD_g, EPlTAEG00000007114, Traes_2DS_F7E4BC8A7, EPlTAEG00000007180, Traes_4AL_B68D646B2, Traes_5BL_F0528FEF9, Traes_4AS_074CFEB54, TRAES3BF080500030CFD_g, Traes_1DS_8221B4947, Traes_6BL_6D7561359, Traes_7BS_AE28AAEF5, Traes_2DL_09CB3E4B8, Traes_5DL_078F2F803, Traes_5AL_2A063A2AD, EPlTAEG00000005351, Traes_5BS_E3551E5201, Traes_7BS_811ECD580, Traes_4BL_8CD051A5F, Traes_3DL_F454523781, Traes_1BL_241A3B9EF,
TRAES3BF016900110CFD_g, Traes_2DS_7C9C33E09, Traes_6AL_E606EAC5E, TRAES3BF115600010CFD_g, Traes_7AS_A5AA437FA, Traes_4BS_F49948B7B, Traes_5DL_E0CF5818F, Traes_7BL_A01071B53, TRAES3BF084100010CFD_g, Traes_2BS_90E836D58, Traes_2BS_AE51B02ED, Traes_5AS_4F5B9330E, Traes_4AL_EAAA8D2DB, EPlTAEG00000006458, Traes_2AS_18956EE53, Traes_2AS_3B97302561, Traes_1DL_96D6306BA, Traes_5BL_A448C81F0, TRAES3BF054400090CFD_g, Traes_2BL_80A16ECFD, Traes_4BL_55C73D353, Traes_6BS_428744205, Traes_1DS_2F0647A8D, Traes_3AL_BB77A79B0, Traes_1AL_F636EC6F4,
Traes_7DL_EA0F39A0D, Traes_6DS_18C6E11D3, Traes_4AS_42EF96A71, Traes_3AS_9474A8C67, EPlTAEG00000002951, Traes_5BL_352B7EED7, Traes_4AS_0D549FC26, TRAES3BF052500050CFD_g, Traes_5BS_BEAE8B4FF, TRAES3BF018100030CFD_g, Traes_5DL_459051A69, Traes_3AS_74E386CE7, Traes_6AL_2E1CB2A66, Traes_7DS_E74C662D0, Traes_7AS_47CC9EDEE, Traes_4AL_6DEBEED0F, Traes_6DL_D50C690F7, Traes_5DL_33A7FAE43, Traes_7DL_BBE15112E, Traes_4BS_CA5BAEA4C, TRAES3BF088900020CFD_g, Traes_2BL_70D90E0A31, Traes_2BL_4129560DC, Traes_2AS_CA08B5437, Traes_5DS_9291E3AD5,
Traes_2AS_1742B494A, Traes_7BL_C6E6BE7FC, TRAES3BF080000010CFD_g, Traes_4AL_14A81F225, Traes_2DL_71E39AF66, Traes_4AS_8103CF04F, Traes_5DS_B0DDBA4D6, Traes_4AL_88E22E6B4, TRAES3BF111700020CFD_g, TRAES3BF035800010CFD_g, Traes_1AL_C4B40A214, Traes_2BL_5FF4AFC6B, Traes_6AS_35FD7236D, Traes_5DS_392CA35C8, TRAES3BF026700100CFD_g, TRAES3BF060200050CFD_g, Traes_5AL_BAB11D9B4, EPlTAEG00000003000, Traes_6AL_62ADE10A8, Traes_4BS_EE7B661C1, Traes_6AL_34716ED00, Traes_5DL_375E2A53E, TRAES3BF035200160CFD_g, Traes_5BS_2C1948675, Traes_4DL_8E5A090AD,
Traes_4AL_DAC0EEF77, Traes_1BS_B1C349535, Traes_4AL_8DE0CBE83, TRAES3BF007400020CFD_g, Traes_1BS_0078CCEFE, Traes_6DL_F97DA39AD, Traes_7BL_D87173034, Traes_2BS_B8E7189CF, EPlTAEG00000007658, EPlTAEG00000003032, Traes_5AS_AB57A07C1, Traes_5DL_38FB75D98, Traes_7DL_9C6AE3E5E, TRAES3BF072400050CFD_g, Traes_3AL_7741152E8, Traes_4AL_900AC3A03, Traes_2BL_FB0E92C6D, Traes_6DL_BC91B5A5E, Traes_6AS_DAD48FFD9, Traes_2AL_6AB869605, TRAES3BF274200060CFD_g, Traes_2AL_C5A1063C9, Traes_7DS_ABE007226, Traes_4DL_BE50C5130, Traes_1DS_78C10527F,
Traes_5BS_DBEA2794C, Traes_7DL_695A3E829, Traes_3DS_62C657A01, Traes_2BS_7FC94DB4A, Traes_2BL_73B07FA3B, Traes_4DL_037B0E131, Traes_2DL_D7E590D91, Traes_3AS_85C8DF57C, Traes_3AL_7A43B49B3, Traes_7DL_F1BF028AB, TRAES3BF091800070CFD_g, Traes_7AL_1BC53C605, Traes_7DL_FE5FE9B5A, Traes_2DS_3674D04D1, Traes_3AS_5CC551C82, Traes_4DL_9AA965B92, Traes_4DS_B6D778B5C, Traes_2BS_6DFD98F11, Traes_4AS_4517F1EE9, Traes_6AL_FD6EC5EA9, Traes_7BL_F1DBCFA41, Traes_4AL_E6D679339, Traes_2AL_F38C7AD7F, TRAES3BF056900050CFD_g, Traes_3DL_994063F43,
Traes_6DS_1FDCDEAD0, Traes_2DS_4E48D1A97, Traes_4AS_52E1DA341, Traes_4AL_71E0C196D, Traes_2BS_457A03DD9, Traes_2DL_396DB0DE9, Traes_2BS_1E88E202F, TRAES3BF069600160CFD_g, Traes_5AL_74F37B502, TRAES3BF112100010CFD_g, Traes_5BL_D1DF6C31E, Traes_4DS_DCB44D21B, Traes_2AS_F13E5E013, Traes_2BL_5A02DC176, Traes_7BL_91C7CD5C5, Traes_6DL_D86C86CEF, Traes_7DS_D99B3A427, Traes_5DL_271C1EE10, Traes_2AL_8A5F3A439, Traes_4AS_48684D448, Traes_5DS_3276C3054, Traes_5BS_713978384, Traes_6AS_356183EC7, Traes_4AL_5DE83AEC8, TRAES3BF074000010CFD_g,
Traes_1BL_96CD95159, Traes_6DS_C58EC635A, Traes_1BL_124053782, Traes_3DL_21D199E67, Traes_5BS_6449E6323, Traes_2BL_E5C661756, Traes_4DL_BD798A710, Traes_6AL_721FA45E3, TRAES3BF086400010CFD_g, Traes_7DS_199CEBCC3, Traes_1BL_72EC293D2, Traes_1DS_7D5AC724D, Traes_2BL_496196DD7, Traes_1DL_1F7D352CA, Traes_4AL_5819AF5D6, Traes_1AL_5531E82A4, Traes_2DL_F1BE15938, Traes_1BL_F3D0D023B, Traes_2AL_FF5CD5AD3, TRAES3BF026500050CFD_g, Traes_5BL_26B26165E, Traes_3DS_F532C28FC, Traes_5DL_8CFA2D036, TRAES3BF085100010CFD_g, Traes_2BS_57D51731D,
TRAES3BF006300050CFD_g, Traes_2AS_ED9EC6692, Traes_4BL_26BBB083C, TRAES3BF045500060CFD_g, Traes_2AL_D7BC14E66, Traes_6AL_5B989CDAE, Traes_4DS_7868A8C2E, Traes_4DS_2A0AF2D33, Traes_4BL_57623F302, Traes_1BL_4464BF8AE, TRAES3BF091900090CFD_g, Traes_7BL_97AC3748A, Traes_4DL_35A849A611, Traes_1AS_3E404D16E, Traes_4BL_5BE83382A, TRAES3BF047400030CFD_g, Traes_2BL_525426474, TRAES3BF062000040CFD_g, Traes_2DL_8C21AAAEF, Traes_2AL_B196A136D, Traes_2BL_9685774DE, TRAES3BF042800100CFD_g, Traes_2BS_C32C32DE11, Traes_2BL_BCB1B6222, Traes_2AS_006AE7D98,
Traes_7AS_ECE4D94702, Traes_5BL_DA15C88FA, Traes_2BL_82AA2A424, Traes_5AS_C2BDC0F9F, Traes_4AS_D080DDBAA, Traes_5AL_588A7DB54, Traes_2DL_A829EFA3C, Traes_4DS_7D5BC5926, Traes_2DL_8434C0251, Traes_5AS_1E23B26BC, Traes_5BL_8D6C8E27F, Traes_1BS_393024547, Traes_5BS_D585604F3, Traes_2AS_25C93FD291, Traes_1AL_13DBBA098, Traes_1DS_F40AC713C, Traes_5BL_67E56B58B, EPlTAEG00000006368, Traes_4AL_BA55AB0FC, Traes_4AS_B5B84B6D1, Traes_2AS_A388E6A0E1, Traes_5DS_62F9AB3D0, Traes_1DS_F71D7794D, Traes_5DL_9BAAB05A6, Traes_4DL_5B3203039,
TRAES3BF047500040CFD_g, Traes_7BL_B8F8E0C68, TRAES3BF079700060CFD_g, Traes_2DL_A1DE4E7AB, Traes_5BL_E942C6ACB, Traes_1AL_D436FD4B3, Traes_4AL_D4BC3C97A, Traes_1DS_CCF821058, TRAES3BF091600150CFD_g, Traes_5BL_8E1A52A4F, Traes_4BL_E9D7F2B00, Traes_2BS_A7B1F0D7D, TRAES3BF081500010CFD_TG, Traes_4BS_C939DECE4, Traes_1BS_D3D1FE812, Traes_4AL_D98D91F71, Traes_6DS_D08295389, Traes_2BS_DB0DD3A45, Traes_7BL_B7F78475F, Traes_4BS_F7359FA2E, TRAES3BF030300010CFD_g, TRAES3BF145200010CFD_g, Traes_4DL_9C8C478A9, Traes_5AS_91BEB6A34, TRAES3BF005200010CFD_g,
Traes_4AL_5319DD7C1, TRAES3BF140800010CFD_g, Traes_2BL_2F6169B78, Traes_6DL_CC87CFA38, Traes_6AS_7B7540F6D, Traes_2AS_2665FACE9, Traes_2BS_CDE410A7D, Traes_6DL_E6254AC97, Traes_5BL_EE139361F, TRAES3BF082600160CFD_g, Traes_7DL_6D797FC98, Traes_6DL_BBCCD5C79, Traes_4DL_E1C031D67, TRAES3BF043400010CFD_g, Traes_5DL_E4168273F, Traes_4BS_90E7AB48B, Traes_1DL_73AAC8631, Traes_7AL_D1DB1B9EE, Traes_7AS_E01C5BF0A, Traes_6AS_AC1F122D9, Traes_2DL_F836B678E, Traes_6BS_AD9956B94, Traes_5AS_D29E1BA52, EPlTAEG00000007353, Traes_6DL_C6EE19233,
Traes_6DL_F1E787360, Traes_1DS_2FC781118, Traes_3DL_366CB19B7, Traes_6AS_626A3D38C, EPlTAEG00000001968, Traes_1AL_4DEEFA566, TRAES3BF092600020CFD_g, TRAES3BF064800030CFD_g, Traes_5BL_8DAF3AD54, Traes_5BL_8C17DD1C4, Traes_6DS_F23A0A25E, Traes_6AL_AE027D6FA, Traes_7DL_551518E70, Traes_4DL_F5CC0669C, TRAES3BF090900040CFD_g, Traes_6AL_6327E9C31, Traes_1DL_B850156AF, Traes_7BL_D3F00589D, Traes_1DS_3F816B920, Traes_5BL_78BE1CCF1, Traes_2AL_21B3DBBDC, Traes_1BS_3D15A98F0, Traes_5BL_62D4707B0, TRAES3BF099800030CFD_g, Traes_5BL_DCE4C52BA,
Traes_5BL_DF63F0987, Traes_1BL_52343A948, Traes_6DS_545F22307, TRAES3BF033900080CFD_g, Traes_5DL_7B9A37F48, EPlTAEG00000000884, Traes_6DL_E3F8412B5, Traes_6DS_9A50A63A9, Traes_3B_A2AECCB08, Traes_6BL_455AC0A16, Traes_1BS_C9ABE2113, Traes_3AS_EF2EDA54E, TRAES3BF082600110CFD_g, Traes_3B_842771C4C, TRAES3BF115000160CFD_g, Traes_6DL_4E9ADFC33, Traes_3B_081CD15BF, Traes_3AL_E408DAD8B, Traes_1DL_EB8509EBC, Traes_2AL_98457FFEE, Traes_6DL_D75940162, Traes_7DS_AF579B6E8, Traes_4DS_C31EAB9FE, TRAES3BF002700080CFD_g, Traes_3AS_88AAED4BB,
Traes_3B_FB10B725B, Traes_6DL_01E9A5EC9, TRAES3BF010400490CFD_g, Traes_2AL_516BF4B96, Traes_2BL_1D9C7AF0B, Traes_4DL_122193BA9, Traes_7DL_471F09E54, Traes_6DL_126357B0A, Traes_4AL_11CFB5AC1, Traes_2BL_F7D351478, Traes_2BS_DE215DD14, TRAES3BF106700020CFD_g, Traes_5BL_BB39BF1F9, TRAES3BF009700060CFD_g, Traes_4DL_CE933F9A6, Traes_6AL_1C290263C, Traes_2BS_F41EA1AD5, Traes_7BL_DB63BE351, Traes_4AL_6F9671F2B, TRAES3BF182200020CFD_g, Traes_2DS_72F7DC581, Traes_4DL_623532BDA, TRAES3BF184200030CFD_g, TRAES3BF044200200CFD_g, Traes_5BL_6C491BB80,
Traes_3AL_07F1A5484, Traes_2BS_CB17AF4A0, Traes_5BL_128918E7A, Traes_2BL_FE99DAD2C, Traes_1AS_42CA76421, Traes_7BL_71053FFCA, Traes_5DS_49CF8A4C4, Traes_6AS_C920F9BCE, Traes_6DL_191355029, TRAES3BF180900010CFD_g, Traes_3AL_CF481F6AC, Traes_4AL_7BB44EC91, Traes_1AL_BA0213DE3, TRAES3BF043600060CFD_g, Traes_7BL_4B72B69C3, Traes_2BS_9F970FFE5, EPlTAEG00000001752, Traes_5AL_5F3089981, Traes_2BL_7713B3533, Traes_2AL_6884B7252, Traes_6BS_60289FA38, Traes_2AL_F73AFACB4, TRAES3BF099300010CFD_g, Traes_4AS_BAF81FFF7, Traes_6DS_2185308F3,
Traes_1DL_B8551270A, Traes_2AL_E1CE84FD9, Traes_4DL_BFCA8DDB5, Traes_6BL_3DB248F4B, EPlTAEG00000000067, Traes_5BL_4BD0ED173, Traes_6DL_2BBE97178, Traes_1AL_3A1D8DC66, TRAES3BF060000060CFD_g, Traes_4AL_B587AADD1, Traes_7DL_4DF6441D0, Traes_2BL_0F6AACF7B, Traes_6DL_C52869C1B, Traes_7DS_8B5CDE699, Traes_2BS_F8222A333, TRAES3BF096900010CFD_NCG, Traes_2DL_F27ED2B87, Traes_2AS_48A3F9466, Traes_6AL_8566F8555, Traes_2BS_18158906C, Traes_1DS_6C2231368, Traes_5BL_B773267F4, TRAES3BF073600070CFD_g, Traes_7DS_B287BBBD9, Traes_1AS_396B5BC2F,
TRAES3BF087300020CFD_g, Traes_2AL_0189B6EE1, Traes_5BL_89636D032, Traes_4AL_AA8953939, Traes_7DS_FD96D9CD1, Traes_4DL_C654B3B36, Traes_6AL_AA14A5373, TRAES3BF101800010CFD_g, Traes_6AS_AFF47E71C, Traes_6AL_DEC1040CE, TRAES3BF039300210CFD_g, TRAES3BF023500050CFD_g, Traes_2DS_3F067BAD4, Traes_3DL_973DC5EDE, Traes_6AS_61AA5E7EE, Traes_5BL_8D0586A28, Traes_5DL_814CDD4A1, TRAES3BF069400010CFD_g, Traes_7DL_6EA109B8C, Traes_7DS_CD949D608, Traes_5AS_ACAD3CA33, TRAES3BF028500020CFD_g, Traes_6DS_86EE120E6, Traes_4AL_A063268BE, Traes_5BL_CA5A64DCD,
Traes_7AS_E86FB0B19, Traes_4AL_795BE6DDA, Traes_2BS_4FF4CEA9F, TRAES3BF032700120CFD_g, Traes_2DS_CCA2FCCAD, Traes_1AL_DAE998F9A, TRAES3BF036800190CFD_g, Traes_7DS_A2B84F74C, Traes_6DL_83AF38CAC, Traes_2DL_C8939F784, Traes_4BS_6DD524D5F, Traes_6DL_732D674AD, Traes_4DL_8E66C61BD, Traes_4BS_E6E48BD2A, Traes_4AL_C7393B692, TRAES3BF040500100CFD_g, TRAES3BF146700050CFD_g, TRAES3BF118400060CFD_g, Traes_2BL_97E3F86EC, Traes_7DL_FAF2AE9FB, EPlTAEG00000008205, EPlTAEG00000002623, TRAES3BF104000050CFD_g, Traes_2AL_91A445609, Traes_4DL_7C8234BD1,
Traes_1DL_81B7DF816, Traes_2BL_EEC1FBBAF, Traes_2BS_7A9FD08C2, TRAES3BF072300090CFD_g, Traes_4DL_C78813F15, TRAES3BF035000100CFD_g, Traes_1AL_FAA0547B8, Traes_2BL_94B94A42C, Traes_4DL_075CEB82F, Traes_7DL_FEAAE4097, Traes_4AL_7AD093970, Traes_5BL_B2FA0673F, Traes_7DS_9F00BF882, Traes_4AL_81A97AFD2, TRAES3BF065400010CFD_g, TRAES3BF113400120CFD_g, TRAES3BF079800050CFD_g, Traes_3AS_30CF6661C, Traes_5DL_4211ABEC3, Traes_4AS_3517E5EA1, TRAES3BF086500070CFD_g, TRAES3BF004500060CFD_g, Traes_4DL_2F101BBCA, TRAES3BF003100030CFD_g, EPlTAEG00000004329,
Traes_2DS_0DF5B5D76, Traes_5BS_3908F9193, Traes_4BS_8A5DAED26, Traes_6DL_174D8540E, EPlTAEG00000004608, Traes_2AS_B8622D527, Traes_4AS_FC5C0BA81, Traes_4BL_62690C83A, Traes_5DL_D769C0BB0, Traes_2AL_71A3E431D, TRAES3BF096900060CFD_g, Traes_2AL_D6F52AD28, Traes_4AL_873E4F2F7, Traes_6BS_5500E7783, Traes_6AL_B5FCB7272, Traes_5DL_6A497D966, Traes_7DL_32AC0405A, Traes_7DS_0467D80FB, Traes_5DL_B736043CE, Traes_2BL_3E98809BD, Traes_4AL_E8EEC0D6E, Traes_5DS_69F67D2ED, Traes_1DL_9453AB0D9, Traes_4DS_DA9D690DF, Traes_1DL_0FB2012DE,
TRAES3BF093600120CFD_g, TRAES3BF090100010CFD_g, TRAES3BF052600020CFD_g, Traes_4BS_43A032806, Traes_6AS_5DD54182D, Traes_2BS_3827D0CC3, Traes_1DS_4EB51CCAF, Traes_7DL_BDF73211C, Traes_4BL_B8AFF0CE3, TRAES3BF276600050CFD_g, Traes_1DL_CC1643F98, Traes_2BL_CBFB7D720, Traes_1AL_C1EF04361, Traes_2AS_4ABF31B89, Traes_7DL_3BF922DE4, Traes_2AS_3F51A46B8, Traes_2AS_B61433E58, Traes_2DS_FCCFA0BE1, Traes_4BS_CCC3DD357, Traes_4AS_1B7AB5653, Traes_2AL_5ABA0ABE2, Traes_1AL_4E3618C24, Traes_2BL_5CA3D3163, Traes_7AS_F8A38C781, Traes_4BL_CFD682460,
Traes_2BS_B631CD7A7, Traes_7DS_2565207CB, Traes_5BL_81B0767BF, Traes_5BL_4B4BEC652, Traes_1AS_004261C66, Traes_1DS_F5BFD47AA1, TRAES3BF077700040CFD_g, Traes_4AL_08650B7FC, Traes_4AL_F7B454B53, Traes_4DL_DB1E1ED55, TRAES3BF093800020CFD_g, Traes_5BL_A81746D06, Traes_4DL_FE62796BF, Traes_1BS_3B0E04EC6, Traes_4DL_92929B323, Traes_5DL_E4107D149, Traes_1BS_B4BFA7C0E, Traes_2AS_C1EA81EC4, Traes_5BS_57BE3DA66, Traes_5BL_D8830A0DF, Traes_2AL_1B43EA59E, Traes_2BL_5E868851D, Traes_1BL_5AA74C37B, Traes_1AL_97D8569EA, Traes_6AL_A89445431,
Traes_6BL_10D4D2F55, Traes_4BL_727DD93ED, Traes_4BS_2164C4D4C, TRAES3BF113200140CFD_g, Traes_2BL_7DD475D5B1, Traes_5AL_2A4EDD9BC, Traes_7AL_49530F617, Traes_3AL_DBF41D9A9, Traes_5DL_7DDDB5C1B, Traes_2AL_7DACC0EBE, Traes_5AL_BCB2F438B, Traes_2DS_995B0FEBB, TRAES3BF013700020CFD_g, Traes_5DL_A9EF7BDF8, Traes_2DS_A1EC4DD64, Traes_1DS_70C803692, TRAES3BF083500010CFD_g, Traes_5DS_7DA5AAFD8, Traes_5BS_35204BB0F, Traes_2BS_03909B330, Traes_2DL_E74D905DE, EPlTAEG00000006331, Traes_1AL_A3AAE83D6, Traes_1DS_05D731108, Traes_4DL_58F3F93CA,
Traes_2DS_AB8A370FE, TRAES3BF004200010CFD_g, Traes_4AS_5EEEFCF63, Traes_2DL_B320A2B24, Traes_4BL_32A43FBB2, TRAES3BF058900030CFD_g, Traes_7AL_8D2A37140, TRAES3BF079900010CFD_g, Traes_2BS_94C42CB70, Traes_2BS_EA06DD64F, Traes_3DL_2337AC76F, Traes_6AS_073DEE100, Traes_5DS_E4259DEC1, TRAES3BF010800090CFD_g, Traes_3AL_8E21C26A3, Traes_6AL_DD81E0037, Traes_5DS_F59D340A9, TRAES3BF016800100CFD_g, Traes_5DS_89BDE56A1, Traes_2DL_41FF07F25, Traes_2AL_5D3FC9DDB, Traes_5AS_877910973, Traes_7DS_B8D8503094, Traes_7DS_C8131D571, Traes_4AL_322D84EDE,
Traes_2BS_7F29300C6, Traes_4DL_986C37E09, Traes_2BL_C5A1C8C48, Traes_1BS_FE41536F4, Traes_5BL_70C638A132, Traes_5BL_2D61BA03D, Traes_1AL_81DEF8553, Traes_1AS_5E22B8694, Traes_6DL_237C26703, Traes_1BS_6D4A8068C, Traes_4BS_626302BD2, Traes_6DS_DC698DBA3, Traes_2AS_A2925CA36, Traes_3AS_CD5921792, Traes_1AL_712AAC3AE, Traes_6AL_C613D0D04, Traes_2DS_8AD420ED4, Traes_5AL_CAD3E96E7, Traes_1AL_AA318B338, Traes_2AL_917776CE4, Traes_2DL_A9F8F9806, Traes_5BL_8FFD203BD, TRAES3BF114300110CFD_g, Traes_2DL_A951E213C1, Traes_1DL_9B61AB2EF,
Traes_1AS_4850C3189, Traes_2DS_D42F0D96B, Traes_2AL_736B91CC6, Traes_1DS_63BED826C, Traes_4BL_FD0C84AA5, Traes_4AS_A18EF31BC2, Traes_2BS_19D8CE70D, Traes_4DS_ED7CBC971, Traes_6DS_D408DD3A9, Traes_4BL_73C7B8662, Traes_4AL_99942CBEA, Traes_1BL_F0910CE9A, Traes_5BL_2F24A84B0, Traes_7AL_C84D25819, Traes_5DL_25A5AE186, Traes_1AS_F9C024A5D, Traes_6AL_05C458AD4, TRAES3BF096800130CFD_g, Traes_2AL_7EABAC855, Traes_2BL_271AB5F84, Traes_1BL_98A1E91C3, Traes_7DL_250AD5A45, EPlTAEG00000007970, Traes_2AL_50129C224, Traes_4DL_ED3A01AA1,
Traes_1BL_083BD03C9, Traes_7DL_26A711F5B, Traes_7AS_67229C35C, Traes_3DL_88873E8F7, Traes_5DL_E6020ED31, Traes_1AL_10D5A8CE5, Traes_7DS_AEF98A8B4, Traes_2DL_9B77AD80B1, Traes_6AL_2EB655124, Traes_2BL_CEF8A814F, TRAES3BF016200080CFD_g, Traes_2BL_C0EE780E01, Traes_2BL_C6856CDF0, Traes_2AL_348024E5D, Traes_2BL_EC04360CB, Traes_2BL_8C6E27685, Traes_2BS_892C6E3FB, Traes_5BL_1A2E35907, Traes_1AS_4C5DB717C, TRAES3BF068900060CFD_g, Traes_6BL_9478CD04B, Traes_7AL_83AA31FDF, Traes_2AL_D00BA883E, Traes_7AL_B89A5FB9A, Traes_5BL_4FFD33840,
Traes_1AL_EEF9D88DA, Traes_4AS_34DFBA49B, Traes_7DS_F4DB5886C, Traes_4AL_11B397C14, Traes_2BS_7AA0CDF52, TRAES3BF035200180CFD_g, Traes_2DS_E3BD9A5C6, Traes_1AL_FAF728A35, Traes_5BL_FF509A8DD, Traes_5BS_E8AEC2C2B, Traes_6DL_DB3C9A55F, Traes_6AS_15C1E6F18, Traes_4AS_1E6024CAD, Traes_4BS_6D714F995, Traes_6DL_6CD3FD566, Traes_6AS_EC7AABE49, Traes_7DL_3D7E91E2B, Traes_1DL_80CE119E0, Traes_7AL_E6C1FAF61, Traes_2BS_6DDFE94A7, Traes_4AL_FF224CCF6, Traes_5DL_39AE10F93, TRAES3BF090800020CFD_g, Traes_6AL_8ADA81D70, EPlTAEG00000004669,
Traes_5BL_B1C98E55D, Traes_2AL_03BB64E8A, Traes_2BL_971E81752, Traes_1AS_B450D0E1A, Traes_4AL_D433BBB97, Traes_4DL_2F658B2A9, Traes_4BL_CC848A2F6, TRAES3BF092500070CFD_g, Traes_6DL_D343E8C06, Traes_2AL_345BE46D4, TRAES3BF272100010CFD_g, Traes_4BL_80341C1C2, Traes_2AL_EEE83EFB2, Traes_2DS_A467BDAF6, Traes_5BL_36B4733ED, TRAES3BF050200040CFD_g, Traes_5BS_AF63E8E5C, TRAES3BF026200020CFD_g, Traes_5BS_272FDBF9D, TRAES3BF116700010CFD_g, Traes_3B_CC4C8CE31, Traes_4BL_4E3CBDE04, Traes_2BS_55779CEDE, Traes_3B_A117F9E1E, Traes_4BL_8DB26173C,
Traes_6DL_04F818D04, Traes_2AS_7306CFE12, TRAES3BF036800120CFD_g, Traes_7AL_1E05409F8, Traes_3B_75132027B, Traes_5BL_8B97FFA65, Traes_3B_1319ABE11, Traes_7DL_39720E4C1, Traes_4DS_A751A891F, Traes_1AL_465542686, Traes_1BL_C5C66A768, Traes_4AS_6C1B9424E, Traes_2DL_6747990F9, Traes_2DS_7CF3C36BA, Traes_1DL_42AF2107B, Traes_1DL_1F003CA3A, Traes_7DS_8B4E9BB9A, TRAES3BF156000060CFD_g, Traes_5BL_83F8A6562, Traes_5BL_8CA313D92, Traes_2BS_3212EB7DF, Traes_2BL_6E37FC9F0, Traes_1DL_8EFC66733, Traes_6DS_A6B89FCF4, Traes_5DL_724CF18AE,
Traes_4AS_245D85DEA, Traes_6AS_0AD240485, Traes_2BL_6FDBA749E, Traes_1DS_AF1AE931D, Traes_2AS_5A81D42F1, TRAES3BF021100040CFD_g, Traes_2BS_56620BD7E, Traes_2AL_2237CDC5A, Traes_4DL_0CB42BFD6, Traes_4DL_2806410E5, Traes_5BL_116C5CE7C, TRAES3BF007600040CFD_g, TRAES3BF045600050CFD_g, Traes_7DL_38929DD1E, Traes_2BL_1D5114C19, Traes_5BS_D120E428B, Traes_4DL_79F023AA6, Traes_2BL_8101DFF11, Traes_4AL_A53434A72, TRAES3BF017100010CFD_g, Traes_3DL_2AAE25B0F, Traes_4AL_8628F7A39, EPlTAEG00000004559, TRAES3BF279000020CFD_g, TRAES3BF090100110CFD_g,
Traes_5AL_115418ADD, Traes_2DS_E2C86DD0E, Traes_1BL_DA32EBCDC, Traes_2AS_A0E058077, Traes_2DL_F1CC5BD18, Traes_5BL_F2B2F6E78, Traes_7DL_85280F643, Traes_5BL_2F346D36E, Traes_5DL_309650024, Traes_6AS_EF10B7580, Traes_1AL_A13F33DFA, Traes_6DL_07D006726, Traes_2DL_00DAD7BF1, Traes_6AS_738B1448E, Traes_7DL_DF97791D5, Traes_2BL_154C27812, Traes_2AS_6939C9DFC, Traes_4DS_A5CD70F30, Traes_7AL_0BBC595C9, Traes_7DS_772C731EB, Traes_6DL_EFFE45766, Traes_5BL_DBE497D58, TRAES3BF151600050CFD_g, TRAES3BF113300120CFD_g, Traes_5DL_5EF05FA72,
TRAES3BF044000090CFD_g, Traes_2DL_FF03AA5E9, Traes_1AS_188F596C7, Traes_5BL_B4F5F001D, Traes_2BL_BB048A4CD, Traes_6DL_F87EED8EC, Traes_2BL_207C535E4, EPlTAEG00000007769, Traes_5DL_128F9DE77, Traes_7DL_56EA43DEF, Traes_5AL_7AC8C1363, Traes_2BS_8DBB523E3, Traes_1BL_05F7B7DFA, Traes_4DS_56FB79077, Traes_4DL_5CD84D440, TRAES3BF044000060CFD_TG, Traes_3AL_2280BD4FA, Traes_4DS_581BE0CB7, Traes_2BL_6A756BF7D, Traes_6AS_7D9BD122A, Traes_4DL_1567DB528, Traes_4BL_EB3B0AF3D, Traes_6BL_8093EA50C, Traes_7AL_4F267DBCF, Traes_3DL_69D6914C4,
Traes_2DL_488816050, Traes_3DL_B7CC1E38E, Traes_7AL_E71F7A1FC, TRAES3BF081500080CFD_g, Traes_2AS_D2DB0E357, TRAES3BF023400010CFD_g, Traes_3DL_C64C3D420, Traes_5DS_40BD88602, TRAES3BF037400010CFD_g, TRAES3BF034200100CFD_g, Traes_4AS_E8F020056, Traes_5BL_1D2A919F5, Traes_3B_D13138967, Traes_5DL_9BFC56771, Traes_7AL_AF52DC646, TRAES3BF026500060CFD_g, Traes_5BS_A5DF610DD, TRAES3BF265700010CFD_g, Traes_6BS_0B95F58F2, Traes_5DL_D859AA635, Traes_5BS_43731B6AC, Traes_6DL_81BBECB25, Traes_7DL_2959785C3, Traes_5BL_BF74C88F71, Traes_4AL_AD81E7D4B,
Traes_2BL_F867CF2D2, Traes_2AL_8AE9AC2A9, Traes_4DL_E6C3B58E4, Traes_4DL_8673C390D, TRAES3BF075800130CFD_g, Traes_4AS_47278913B, Traes_6DL_156191BA0, Traes_6BL_9068F1DCC, Traes_1BL_4810FD75F, Traes_5DL_DC9463BD7, Traes_7AS_A70A185F1, Traes_2DS_C1D656903, TRAES3BF097300040CFD_g, Traes_5DS_EA54F7927, TRAES3BF019000220CFD_g, TRAES3BF090800010CFD_g, Traes_2BL_7EEA1B4FF, TRAES3BF168400220CFD_g, Traes_6DL_5261C8B0B, Traes_7DS_0413B2DA0, Traes_4BS_A570DA5F2, Traes_2AL_843B443D6, Traes_4BL_94EF74FF8, Traes_1DS_2B7B6BBCA, TRAES3BF091600100CFD_g,
Traes_4AS_4DBAE983F, Traes_4AL_54C4B84AE, Traes_6AL_586C08BEF, Traes_4DS_DE3C32EA8, Traes_7AS_33B69C96D, Traes_2BS_34B294D06, Traes_2AS_7377C2083, TRAES3BF001900030CFD_g, TRAES3BF043700070CFD_g, Traes_3B_E1131EA03, TRAES3BF025700040CFD_g, Traes_2AS_B78968A63, Traes_5BL_BB574E77D, TRAES3BF161200020CFD_g, Traes_7DL_1C345F19E, Traes_2BS_86A68CFAB, Traes_5BL_FF90CD0EF, Traes_4DS_8102D96DE1, Traes_5AS_1CA35FEF2, TRAES3BF035700010CFD_g, Traes_7DS_3880F0FD0, Traes_3DS_5D8ACD06A, Traes_4AS_A254D5597, Traes_4AL_47E925781, Traes_3B_01F0A66DF,
Traes_4AL_0391CAB22, Traes_3AL_6E5C3E3E7, Traes_6DL_E56964DA7, Traes_6AS_66DA47CC7, Traes_4DL_C12D27BA2, Traes_2BL_6F116D0CA, Traes_6DL_6455DDBD0, Traes_2BL_037BE3FB7, Traes_3AS_8579D86E6, TRAES3BF168400020CFD_g, Traes_5DS_19FC85E95, Traes_6AS_DF6C22BF3, Traes_5BL_06912B45B, Traes_1BS_0067D0120, Traes_1DS_AF64A1E17, Traes_7DS_8C56A29EA, TRAES3BF110700070CFD_g, Traes_7DS_AF1A54E3C, TRAES3BF093300010CFD_g, Traes_2DS_4EA42CAD7, Traes_4BL_D9E97AA3B, Traes_3DL_505EA28A7, Traes_7DL_48DC7A61A, Traes_3AL_34865D5E1, Traes_1BL_B5F230842,
Traes_1DL_7CB10B1F8, Traes_4DL_C6F63B317, Traes_2BS_4345630271, TRAES3BF280100010CFD_g, Traes_5BS_E2116F66A, Traes_6AL_729EC2A7F, Traes_4BL_F15D3655D, Traes_6BL_B852BCA87, TRAES3BF051400030CFD_g, Traes_1BS_DB9A576D4, Traes_4BS_86704D746, Traes_6AL_33F25980E, Traes_2DL_B97FE9B6B, Traes_4AL_A7BA1F61B, Traes_1AS_8E2EF2986, Traes_2DL_09A84CB09, TRAES3BF102700050CFD_g, Traes_2BS_A22F0E338, Traes_2BS_E07A2637A, Traes_2DL_D210E497D, Traes_5AL_189C97273, TRAES3BF091900020CFD_g, Traes_6BS_5701A1CAE, Traes_4AL_E6A24D82F, Traes_2AS_5F1AB3898,
Traes_7DS_204714684, Traes_5DL_FF744281F, Traes_5AL_9043DA075, Traes_4DS_CC634AFD2, Traes_1BL_80339CD03, Traes_2DS_97BC02733, Traes_1DL_EB6F0714A, Traes_6AS_AAFB69F4D, Traes_7BL_B045871A1, Traes_4DL_31D6228F5, Traes_7DL_94D5F8AFE, Traes_3B_C428D9DEC, Traes_6AL_5AD70C222, Traes_7AL_BAC611918, TRAES3BF090400090CFD_g, Traes_4AL_C8C085E08, TRAES3BF053900040CFD_g, TRAES3BF091400350CFD_g, Traes_5BS_24983A82D, Traes_7DL_68909D4E5, Traes_2AL_C7319ED3D, Traes_5BL_60D5FEFA9, Traes_7DL_BE5128282, Traes_6DS_315CCC3AB, Traes_4DL_B6D9DFB9F,
Traes_7AS_21CAC0548, Traes_7DS_2B112FA9C, TRAES3BF058900050CFD_g, Traes_2AS_0AD5F5E72, Traes_2AL_E932E0BE9, Traes_1DS_693F9D22D, Traes_6DS_26310F0F6, Traes_2AL_4B0216B7A, Traes_5BL_98F07B12D, Traes_7DL_6E8C48DAA, Traes_2AS_E457DA21E, TRAES3BF054900080CFD_g, Traes_5AS_69B5E8B69, Traes_6DL_436C56DBB, Traes_4BL_A041D950E, Traes_2AS_DEEBB39EB, Traes_2BL_31639392B, Traes_7BL_15B645FA9, Traes_5DL_F905B37B7, EPlTAEG00000000345, Traes_1DL_26A880EED, TRAES3BF124800010CFD_g, Traes_5DL_EE5C46106, Traes_5AL_A75F5F801, Traes_2DS_DDE572DEC,
Traes_4AS_0923326CE, Traes_7BL_956842621, Traes_7AS_D208644F3, Traes_4BS_DB47471FB, Traes_2BL_480E06A37, Traes_2DS_C0C75D1D7, Traes_2DL_8EE84C9E0, Traes_5BL_3A58EE4AD, Traes_7AL_D6ABF4994, Traes_6AL_1B67CE462, Traes_5DL_1170F57B2, Traes_1DL_05B2D4ED0, Traes_7AS_DF9A9B7BF1, Traes_2DL_184AA7BB5, Traes_5DL_45B242D3E1, TRAES3BF276600040CFD_g, TRAES3BF079900070CFD_g, Traes_5DS_2DCA98842, Traes_7DL_F990AAAF9, Traes_5BL_CD0C0F738, Traes_7BS_4B3521967, Traes_4AL_3FEBACE36, Traes_1BL_FD7FF84B6, TRAES3BF089000040CFD_g, Traes_1AS_D81B1496F,
Traes_5BL_5EB1D5813, Traes_6AL_9540BE70A, Traes_5DL_6C7AF6268, EPlTAEG00000002452, Traes_5AL_710DE09C7, Traes_3B_F95AFA873, Traes_1AL_EA4807F41, Traes_4BL_848EA04E7, Traes_4DS_85637526F, Traes_7DL_307932DF0, Traes_5AL_AB7BF4C19, Traes_2AL_07B5CD2BB, Traes_5DS_940304198, Traes_3DL_1A8077138, Traes_3B_AFA81CB35, Traes_5BL_643D39BE5, Traes_5DL_A939132ED, Traes_1DL_1C2565F40, Traes_5DL_63AB65800, Traes_5DL_5EB580567, Traes_2AS_668ADD623, Traes_6AS_F205EE33F, TRAES3BF019800020CFD_g, Traes_2DL_848E9CC75, Traes_4BL_9B1FD32C6,
Traes_2AL_386E06F2D, Traes_5BL_5775485E4, Traes_2AL_09DC3E66B, TRAES3BF080700010CFD_g, Traes_5BL_112C9F082, Traes_6DL_4DFE8F771, Traes_6BS_302BCA824, Traes_3DL_C7D29CE9D, Traes_4AL_B1EF77D9E, Traes_2AL_AD4501E33, Traes_6AS_067073137, Traes_2DS_6C351FD1B, Traes_1DL_08E856F6A, Traes_7AS_0EE46551C, Traes_4BL_F7CF2B1D4, Traes_4AL_59D42FE0A, Traes_1BS_2926A9FC6, TRAES3BF042100190CFD_g, TRAES3BF073300130CFD_g, TRAES3BF046600030CFD_g, Traes_6DL_963E5251D, Traes_6AS_6AAA7678C, Traes_4AL_7742FFD9E, TRAES3BF046300140CFD_g, Traes_1DS_23F30242D,
TRAES3BF096800060CFD_g, Traes_6AL_6E8059B81, Traes_6BL_89504768F, Traes_2DS_C866A54F1, Traes_7DL_DEAB90162, Traes_2DL_35DA3187F, Traes_2BS_5D4F1CEF7, Traes_3DL_EE55B2567, TRAES3BF053100080CFD_g, TRAES3BF039300060CFD_NCG, Traes_4DL_EE377BC58, Traes_2AL_562616FBA, EPlTAEG00000008191, Traes_4DS_CA0CC6D34, Traes_1BL_7D371727A, Traes_1DL_717DA8B3F, Traes_2AL_83D0D0C3F, Traes_2BS_977BBDF0E, Traes_4BL_1D822D826, Traes_2BL_26146B0C8, EPlTAEG00000008351, TRAES3BF059300010CFD_g, TRAES3BF089200050CFD_g, Traes_4DL_FB2EAC84A, Traes_1DS_AE591F0C1,
Traes_2AS_E48804BBB, Traes_5BS_1DCDBA9A0, Traes_1AL_4F69555EE, TRAES3BF021800160CFD_g, Traes_2DL_07806F3E0, Traes_1AS_621C9CE9F, Traes_7DS_AA39B2889, Traes_2BL_E7C89054F, Traes_1BL_B312AA1F1
